L-phenylalanine biosynthesis in Verticiella sediminum

Class: Amino-acid biosynthesis. Proteins placed by automatic annotation (unreviewed entries).

Sub-pathway: phenylpyruvate from prephenate
Step 1 of 1: prephenate dehydratase (EC 4.2.1.51). Genes: FOZ76_14990 (A0A556AIK4)
  prephenate + H(+) = 3-phenylpyruvate + CO2 + H2O [RHEA:21648]
Step 1 of 1: prephenate dehydratase (EC 4.2.1.51); chorismate mutase (EC 5.4.99.5). Genes: pheA (FOZ76_14185, A0A556AKN5)
  prephenate + H(+) = 3-phenylpyruvate + CO2 + H2O [RHEA:21648]
  chorismate = prephenate [RHEA:13897]
